# Photosynthesis > photophosphorylation > photosystem I > LHC-I complex > component LHCa5

Organism: Brassica napus
Source: MapMan bin assignment (PLAZA 5.0)

Genes assigned to this bin (2):
- A08p06110
- C08p06900

Identifier: 1.1.4.1.5
Parent bin: Photosynthesis > photophosphorylation > photosystem I > LHC-I complex
